Drug metabolism in Prevotella disiens FB035 09AN
Subsystem of AGORA2 Prevotella disiens FB035 09AN, a genome-scale metabolic model of Prevotella disiens FB035 09AN, version 2.01. It holds 4 reactions and 2 genes.
Reactions are grouped by the subsystem they have in other AGORA2 strains.

reaction | equation | compartment | EC | gene rule | PMID
Cytidine Deaminase (Gemcitabine) | Gemcitabine + H2O + H+ => 2,2-Difluorodeoxyuridine + Ammonium | cytoplasm | - | 866771.4.883.peg | -
H+/K+ Gastric/Non-Gastric P-ATPase And ABC ATPase, periplasmatic | ATP [cytoplasm] + H2O [cytoplasm] + potassium [periplasm] => ADP [cytoplasm] + H+ [periplasm] + potassium [cytoplasm] + phosphate [cytoplasm] | several | 3.6.3.10, 3.6.3.12 | - | -
Pyrimidine-Nucleoside Phosphorylase (Brivudine) | 2 Brivudine + O2 + 2 phosphate => 2 (E)-5-(2-Bromovinyl)Uracil + 2 alpha-D-Ribose 1-phosphate | cytoplasm | - | 866771.4.292_17.peg | -
Pyrimidine-Nucleoside Phosphorylase (Sorivudine) | phosphate + Sorivudine => (E)-5-(2-Bromovinyl)Uracil + alpha-D-Ribose 1-phosphate | cytoplasm | - | 866771.4.292_17.peg | -

Genes: 866771.4.883.peg, 866771.4.292_17.peg